Alpha-ribazole biosynthesis in Kitasatospora acidiphila

Class: Nucleoside biosynthesis. Proteins placed by automatic annotation (unreviewed entries).

Sub-pathway: alpha-ribazole from 5,6-dimethylbenzimidazole
Step 1 of 2: nicotinate-nucleotide--dimethylbenzimidazole phosphoribosyltransferase (EC 2.4.2.21). Genes: E6W39_30280 (A0A540W9N8)
  5,6-dimethylbenzimidazole + nicotinate beta-D-ribonucleotide = alpha-ribazole 5'-phosphate + nicotinate + H(+) [RHEA:11196]
